Organism: Vagococcus carniphilus. Proteins placed by automatic annotation (unreviewed entries).

Member: glycine hydroxymethyltransferase (EC 2.1.2.1). Genes: glyA (CBF28_11030, A0A430AWE9)
  (6R)-5,10-methylene-5,6,7,8-tetrahydrofolate + glycine + H2O = (6S)-5,6,7,8-tetrahydrofolate + L-serine [RHEA:15481]
Member: formate--tetrahydrofolate ligase (EC 6.3.4.3). Genes: fhs (CBF28_04625, A0A430B7C3)
  (6S)-5,6,7,8-tetrahydrofolate + formate + ATP = (6R)-10-formyltetrahydrofolate + ADP + phosphate [RHEA:20221]
Member: methylenetetrahydrofolate dehydrogenase (NADP(+)) (EC 1.5.1.5); methenyltetrahydrofolate cyclohydrolase (EC 3.5.4.9). Genes: folD (CBF28_01415, A0A430B986)
  (6R)-5,10-methylene-5,6,7,8-tetrahydrofolate + NADP(+) = (6R)-5,10-methenyltetrahydrofolate + NADPH [RHEA:22812]
  (6R)-5,10-methenyltetrahydrofolate + H2O = (6R)-10-formyltetrahydrofolate + H(+) [RHEA:23700]
Member: methenyltetrahydrofolate cyclohydrolase (EC 3.5.4.9); methylenetetrahydrofolate dehydrogenase (NADP(+)) (EC 1.5.1.5). Genes: folD (CBF28_02090, A0A430B7P5)
  (6R)-5,10-methenyltetrahydrofolate + H2O = (6R)-10-formyltetrahydrofolate + H(+) [RHEA:23700]
  (6R)-5,10-methylene-5,6,7,8-tetrahydrofolate + NADP(+) = (6R)-5,10-methenyltetrahydrofolate + NADPH [RHEA:22812]

Pathway: tetrahydrofolate interconversion (one-carbon metabolism) in Vagococcus carniphilus.
